# Cell cycle organisation > organellar DNA replication > genome stability maintenance > RecA-activity modulator (RecX)

Organism: Quercus lobata
Source: MapMan bin assignment (PLAZA 5.0)

Genes assigned to this bin (1):
- LOC115958172 (regulatory protein RecX family protein)

Identifier: 13.5.8.3
Parent bin: Cell cycle organisation > organellar DNA replication > genome stability maintenance
